Organism: Brassica rapa
Source: MapMan bin assignment (PLAZA 5.0)

Polyketide/acetate pathway (9):
BraA02t08760Z BraA03t11118Z BraA08t35500Z BraA05t20187Z BraA02t06383Z BraA04t18048Z BraA06t23676Z BraA08t32819Z BraA08t35575Z

Anthocyanidins (5):
BraA01t01358Z, BraA01t02757Z, BraA09t37608Z, BraA01t03190Z, BraA08t35614Z

Chalcones (5):
BraA02t05198Z, BraA02t08745Z, BraA03t09960Z, BraA09t39619Z, BraA10t44510Z

Flavanones (4):
BraA09t40267Z, BraA07t29921Z, BraA03t15453Z, BraA10t45137Z

Flavones (2):
BraA02t08991Z, BraA06t26459Z

Dihydroflavonols (4):
BraA09t40985Z, BraA09t39887Z, BraA10t44913Z, BraA03t13929Z

Flavonols (7):
BraA02t09210Z, BraA02t09211Z, BraA06t25028Z, BraA06t25971Z, BraA06t25972Z, BraA09t36485Z, BraA10t44859Z

Flavonol glycosides (13):
BraA08t33670Z, BraA01t00419Z, BraA02t05356Z, BraA03t13677Z, BraA01t00420Z, BraA08t33668Z, BraA06t23466Z, BraA01t00421Z, BraA08t33669Z, BraA07t28318Z, BraA07t30601Z, BraA08t34831Z, BraA04t18113Z

Isoflavonoids (1):
BraA02t04897Z

MapMan bin: Secondary metabolism > phenolics > flavonoid biosynthesis
Identifier: 9.2.2
Parent bin: Secondary metabolism > phenolics
Child terms with annotated genes: Secondary metabolism > phenolics > flavonoid biosynthesis > polyketide/acetate pathway (9); Secondary metabolism > phenolics > flavonoid biosynthesis > anthocyanidins (5); Secondary metabolism > phenolics > flavonoid biosynthesis > chalcones (5); Secondary metabolism > phenolics > flavonoid biosynthesis > flavanones (4); Secondary metabolism > phenolics > flavonoid biosynthesis > flavones (2); Secondary metabolism > phenolics > flavonoid biosynthesis > dihydroflavonols (4); Secondary metabolism > phenolics > flavonoid biosynthesis > flavonols (7); Secondary metabolism > phenolics > flavonoid biosynthesis > flavonol glycosides (13); Secondary metabolism > phenolics > flavonoid biosynthesis > isoflavonoids (1)
